mRNA surveillance pathway - Eptesicus fuscus (big brown bat)
KEGG pathway efus03015
Organism: Eptesicus fuscus (big brown bat) (Eukaryotes > Animals > Mammals > Chiroptera)
Derived from the reference map by orthology, which does not show that the pathway is active here.
Class: Genetic Information Processing > Translation

The mRNA surveillance pathway is a quality control mechanism that detects and degrades abnormal mRNAs. These pathways include nonsense-mediated mRNA decay (NMD), nonstop mRNA decay (NSD), and no-go decay (NGD). NMD is a mechanism that eliminates mRNAs containing premature translation-termination codons (PTCs). In vertebrates, PTCs trigger efficient NMD when located upstream of an exon junction complex (EJC). Upf3, together with Upf1 and Upf2, may signal the presence of the PTC to the 5'end of the transcript, resulting in decapping and rapid exonucleolytic digestion of the mRNA. In the NSD pathway, which targets mRNAs lacking termination codons, the ribosome is believed to translate through the 3' untranslated region and stall at the end of the poly(A) tail. NSD involves an eRF3-like protein, Ski7p, which is hypothesized to bind the empty A site of the ribosome and recruit the exosome to degrade the mRNA from the 3' end. NGD targets mRNAs with stalls in translation elongation for endonucleolytic cleavage in a process involving the Dom34 and Hbs1 proteins.

Interactions and regulation (reference wiring, genes placed by orthology)
* NCBP1 binds NCBP2/NCBP2L and UPF1.
* NUDT21 binds CPSF6/CPSF7.
* CLP1 binds PCF11.
* The complex of FIP1L1 + CPSF3 + CPSF2 + CPSF1 + CPSF4/CPSF4L binds the complex of WDR33 + WDR82 + PPP1CC group (PPP1CC, PPP1CA, PPP1CB, 103297381 [PPP1C]) + SSU72/103296796 [SSU72]/103301722 [SSU72].
* NXF3 group (NXF3, NXF1, 103299724 [NXF], 103299725 [NXF], 103302189 [NXF]) binds NXT1 group (NXT1, NXT2, 103288242 [NXT1_2], 103288954 [NXT1_2]).
* SYMPK binds the complex of CSTF1 + CSTF2T/CSTF2 + CSTF3.
* MSI1/MSI2/DAZAP1 binds PABPC4L group (PABPC4L, PABPC1, PABPC4, PABPC5, PABPC1L, 103299738 [PABPC], 103304084 [PABPC], 114229477 [PABPC], 129148067 [PABPC]).
* ETF1/103289615 [ETF1] binds the complex of UPF1 + UPF2 + UPF3A/UPF3B.
* The complex of UPF1 + UPF2 + UPF3A/UPF3B binds GSPT1/GSPT2.
* GSPT1/GSPT2 binds PABPC4L group.
* SMG1 binds PPP2CB group (PPP2CB, PPP2R1B, PPP2R1A, PPP2R2B, PPP2R2D, PPP2R2C, PPP2R2A, PPP2R3A, PPP2R3C, PPP2R3B, PPP2R5E, PPP2R5A, PPP2R5D, PPP2R5C, PPP2R5B, 103286718 [PPP2C]) and SMG7.
* SMG1 activates UPF1 by phosphorylation and binding.
* SMG7 binds SMG5 and UPF1.
* SMG5 binds UPF1.
* PPP2CB group binds SMG5 and SMG6.
* SMG6 binds UPF1.
* HBS1L binds PELO.

Genes
* PPP2R5E (103283666): serine/threonine-protein phosphatase 2A 56 kDa regulatory subunit epsilon isoform isoform X1 [K11584]
* MAGOH (103284007): protein mago nashi homolog [K12877]
* DDX19A (103284655): ATP-dependent RNA helicase DDX19A isoform X3 [K18655; EC 5.6.2.7]
* 103284656: LOW QUALITY PROTEIN: ATP-dependent RNA helicase DDX19B [K18655; EC 5.6.2.7]
* PABPN1L (103284753): LOW QUALITY PROTEIN: embryonic polyadenylate-binding protein 2 [K14396]
* FIP1L1 (103284965): pre-mRNA 3'-end-processing factor FIP1 isoform X2 [K14405]
* MAGOHB (103285088): protein mago nashi homolog 2 isoform X1 [K12877]
* PPP2R2B (103285340): serine/threonine-protein phosphatase 2A 55 kDa regulatory subunit B beta isoform isoform X1 [K04354]
* NXT1 (103285718): NTF2-related export protein 1 [K14285]
* CSTF1 (103285765): cleavage stimulation factor subunit 1 isoform X1 [K14406]
* CPSF4 (103285962): cleavage and polyadenylation specificity factor subunit 4 isoform X4 [K14404]
* SMG1 (103286080): serine/threonine-protein kinase SMG1 [K08873; EC 2.7.11.1]
* GSPT1 (103286107): eukaryotic peptide chain release factor GTP-binding subunit ERF3A isoform X1 [K03267]
* NCBP1 (103286407): nuclear cap-binding protein subunit 1 isoform X1 [K12882]
* 103286718: serine/threonine-protein phosphatase 2A catalytic subunit alpha isoform isoform X1 [K04382; EC 3.1.3.16]
* PPP1CC (103287049): serine/threonine-protein phosphatase PP1-gamma catalytic subunit isoform X2 [K06269; EC 3.1.3.16]
* MSI1 (103287255): RNA-binding protein Musashi homolog 1 [K14411]
* 103288242: NTF2-related export protein 1-like [K14285]
* UPF3A (103288297): regulator of nonsense transcripts 3A isoform X1 [K14328]
* PPP2R2D (103288691): serine/threonine-protein phosphatase 2A 55 kDa regulatory subunit B delta isoform isoform X3 [K04354]
* 103288954: NTF2-related export protein 1-like [K14285]
* CASC3 (103288988): protein CASC3 [K14323]
* 103289615: LOW QUALITY PROTEIN: eukaryotic peptide chain release factor subunit 1-like [K03265]
* ETF1 (103289916): eukaryotic peptide chain release factor subunit 1 isoform X1 [K03265]
* SMG7 (103290018): nonsense-mediated mRNA decay factor SMG7 isoform X3 [K14409]
* PPP2R5A (103290054): serine/threonine-protein phosphatase 2A 56 kDa regulatory subunit alpha isoform isoform X1 [K11584]
* PPP2CB (103290347): serine/threonine-protein phosphatase 2A catalytic subunit beta isoform isoform X1 [K04382; EC 3.1.3.16]
* PABPC4L (103290366): polyadenylate-binding protein 4-like [K13126]
* RNPS1 (103290513): RNA-binding protein with serine-rich domain 1 isoform X2 [K14325]
* PPP1CA (103290927): serine/threonine-protein phosphatase PP1-alpha catalytic subunit [K06269; EC 3.1.3.16]
* CSTF3 (103291045): cleavage stimulation factor subunit 3 [K14408]
* MSI2 (103291659): RNA-binding protein Musashi homolog 2 isoform X2 [K14411]
* SMG6 (103291776): telomerase-binding protein EST1A isoform X1 [K11124; EC 3.1.-.-]
* RNGTT (103291791): mRNA-capping enzyme isoform X4 [K13917; EC 2.7.7.50, 3.6.1.74]
* SRRM1 (103291939): serine/arginine repetitive matrix protein 1 isoform X5 [K13171]
* CPSF2 (103292245): cleavage and polyadenylation specificity factor subunit 2 isoform X1 [K14402]
* PABPC1 (103292309): polyadenylate-binding protein 1 isoform X1 [K13126]
* PYM1 (103292402): partner of Y14 and mago isoform X1 [K14294]
* CPSF6 (103292571): cleavage and polyadenylation specificity factor subunit 6 isoform X1 [K14398]
* PCF11 (103293644): pre-mRNA cleavage complex 2 protein Pcf11 isoform X2 [K14400]
* PPP2R1B (103293769): serine/threonine-protein phosphatase 2A 65 kDa regulatory subunit A beta isoform isoform X1 [K03456]
* UPF2 (103294021): regulator of nonsense transcripts 2 isoform X1 [K14327]
* DAZAP1 (103294294): DAZ-associated protein 1 isoform X3 [K14411]
* PPP2R2C (103294548): protein phosphatase 2, regulatory subunit B, gamma [K04354]
* PABPC4 (103294762): polyadenylate-binding protein 4 isoform X4 [K13126]
* PPP2R2A (103295052): serine/threonine-protein phosphatase 2A 55 kDa regulatory subunit B alpha isoform isoform X2 [K04354]
* WDR82 (103295186): WD repeat-containing protein 82 [K14962]
* SSU72 (103295272): RNA polymerase II subunit A C-terminal domain phosphatase SSU72 [K15544; EC 3.1.3.16]
* TARDBP (103295415): TAR DNA-binding protein 43 isoform X1 [K23600]
* NUDT21 (103295846): cleavage and polyadenylation specificity factor subunit 5 isoform X1 [K14397]
* GLE1 (103296047): mRNA export factor GLE1 [K18723]
* FUS (103296231): RNA-binding protein FUS isoform X1 [K13098]
* PPP2R3A (103296345): serine/threonine-protein phosphatase 2A regulatory subunit B'' subunit alpha isoform X1 [K11583]
* CSTF2T (103296370): cleavage stimulation factor subunit 2 tau variant [K14407]
* RBM8A (103296532): RNA-binding protein 8A isoform X1 [K12876]
* PPP2R5D (103296652): serine/threonine-protein phosphatase 2A 56 kDa regulatory subunit delta isoform [K11584]
* 103296796: RNA polymerase II subunit A C-terminal domain phosphatase SSU72-like [K15544; EC 3.1.3.16]
* 103297381: serine/threonine-protein phosphatase PP1-gamma catalytic subunit B-like isoform X2 [K06269; EC 3.1.3.16]
* PPP2R5C (103298034): serine/threonine-protein phosphatase 2A 56 kDa regulatory subunit gamma isoform isoform X4 [K11584]
* PAPOLA (103298050): poly(A) polymerase alpha isoform X3 [K14376; EC 2.7.7.19]
* PELO (103298068): protein pelota homolog [K06965]
* ALYREF (103298348): THO complex subunit 4 [K12881]
* EIF4A3 (103298370): eukaryotic initiation factor 4A-III [K13025; EC 5.6.2.7]
* SMG5 (103298867): nonsense-mediated mRNA decay factor SMG5 [K11125]
* PAPOLB (103299171): poly(A) polymerase beta [K14376; EC 2.7.7.19]
* CPSF4L (103299437): putative cleavage and polyadenylation specificity factor subunit 4-like protein [K14404]
* UPF1 (103299528): regulator of nonsense transcripts 1 isoform X2 [K14326; EC 5.6.2.5, 5.6.2.3]
* CSTF2 (103299698): cleavage stimulation factor subunit 2 [K14407]
* 103299724: nuclear RNA export factor 2 [K14284]
* 103299725: nuclear RNA export factor 2-like [K14284]
* 103299738: LOW QUALITY PROTEIN: polyadenylate-binding protein 1-like [K13126]
* UPF3B (103299982): regulator of nonsense transcripts 3B isoform X1 [K14328]
* DDX39B (103300482): spliceosome RNA helicase DDX39B [K12812; EC 5.6.2.7]
* WDR33 (103301212): pre-mRNA 3' end processing protein WDR33 isoform X1 [K15542]
* GSPT2 (103301312): eukaryotic peptide chain release factor GTP-binding subunit ERF3B [K03267]
* SYMPK (103301373): symplekin [K06100]
* 103301511: polyadenylate-binding protein 2 isoform X1 [K14396]
* ACIN1 (103301518): apoptotic chromatin condensation inducer in the nucleus isoform X1 [K12875]
* 103301722: LOW QUALITY PROTEIN: RNA polymerase II subunit A C-terminal domain phosphatase SSU72-like [K15544; EC 3.1.3.16]
* PPP2R3C (103301982): serine/threonine-protein phosphatase 2A regulatory subunit B'' subunit gamma isoform X1 [K11583]
* PPP2R5B (103302063): serine/threonine-protein phosphatase 2A 56 kDa regulatory subunit beta isoform isoform X1 [K11584]
* NXF3 (103302184): nuclear RNA export factor 3 [K14284]
* 103302189: LOW QUALITY PROTEIN: nuclear RNA export factor 2-like [K14284]
* CLP1 (103302287): polyribonucleotide 5'-hydroxyl-kinase Clp1 [K14399; EC 2.7.1.78]
* PABPC5 (103302424): polyadenylate-binding protein 5 [K13126]
* RNMT (103302496): mRNA cap guanine-N7 methyltransferase isoform X1 [K00565; EC 2.1.1.56]
* CPSF1 (103302640): cleavage and polyadenylation specificity factor subunit 1 isoform X3 [K14401]
* NXT2 (103303099): NTF2-related export protein 2 [K14285]
* CPSF7 (103303321): cleavage and polyadenylation specificity factor subunit 7 isoform X2 [K14398]
* NCBP2 (103303538): nuclear cap-binding protein subunit 2 isoform X2 [K12883]
* NXF1 (103303729): nuclear RNA export factor 1 isoform X1 [K14284]
* PNN (103303808): pinin isoform X1 [K13114]
* PABPC1L (103304072): polyadenylate-binding protein 1-like [K13126]
* 103304084: polyadenylate-binding protein 1-like 2 [K13126]
* SAP18 (103304102): histone deacetylase complex subunit SAP18 [K14324]
* PPP2R1A (103304255): serine/threonine-protein phosphatase 2A 65 kDa regulatory subunit A alpha isoform [K03456]
* PPP2R3B (103304576): serine/threonine-protein phosphatase 2A regulatory subunit B'' subunit beta [K11583]
* PAPOLG (103305379): poly(A) polymerase gamma [K14376; EC 2.7.7.19]
* HBS1L (103305428): HBS1-like protein isoform X1 [K14416]
* PPP1CB (103305499): serine/threonine-protein phosphatase PP1-beta catalytic subunit [K06269; EC 3.1.3.16]
* CPSF3 (103305601): cleavage and polyadenylation specificity factor subunit 3 [K14403; EC 3.1.27.-]
* 114229477: polyadenylate-binding protein 1-like 2 [K13126]
* 129148067: LOW QUALITY PROTEIN: polyadenylate-binding protein 1-like [K13126]
* NCBP2L (129150641): nuclear cap-binding protein subunit 2-like [K12883]

Related pathways
* Nucleocytoplasmic transport; RNA degradation; Spliceosome
